A KEGG organism pathway
Organism: Bathymodiolus thermophilus thioautotrophic gill symbiont (Prokaryotes > Bacteria > other Gammaproteobacteria > unclassified Gammaproteobacteria)
Genes are placed on KEGG's reference pathway by orthology. The organism may not use every step.

Reactions:
Pyruvate => (S)-2-Acetolactate. (S)-2-Acetolactate + CO2 <=> 2 Pyruvate (R00226, EC 2.2.1.6). Catalysed by acetolactate synthase I/II/III large subunit: MS2017_0700, MS2017_0871; acetolactate synthase I/III small subunit: MS2017_0872.
Glutaconyl-1-CoA => Crotonoyl-CoA. Glutaconyl-1-CoA <=> Crotonoyl-CoA + CO2 (R03028, EC 1.3.8.6, 7.2.4.5). Catalysed by carboxybiotin decarboxylase: MS2017_1725.

Name of this pathway: Butanoate metabolism - Bathymodiolus thermophilus thioautotrophic gill symbiont
KEGG pathway bthg00650
Class: Metabolism > Carbohydrate metabolism
